GNAQ pathways in port-wine stain
Canis familiaris pathway, WikiPathways WP5437
This pathway was inferred from Homo sapiens pathway WP5437.gpml (WP5437_r140921) with a 82.0% conversion rate.
Classified as: signaling pathway; Sturge-Weber syndrome; disease pathway; capillary disease; vascular disease; endothelial cell

Port-wine stains are caused by somatic, mosaic mutations in the GNAQ gene.  The pathogenic variant is usually a p.R183Q (c.G548A) mutation in guanine nucleotide binding protein alpha subunit q (GNAQ), primarily expressed in endothelial cells.  This pathway shows predicted downstream targets of GNAQ that have been implicated in cell proliferation and survival, which leads to angiogenesis and capillary overgrowth.

The resulting capillary malformation (CM) causes visibly pink, dark red, or purple discoloration of skin. Such "port wine stain" (PWS) of the skin is usually apparent at birth.  It has a prevalence of 3-5 children per 1000 live births.  PWS lesions, also known as nevus flammeus, are permanent but treatable by laser and topical therapies.  In approximately 1 in 50,000 newborns, PWS is associated with Sturge-Weber syndrome (SWS), a more serious condition that has symptoms including glaucoma, seizures, and developmental delay.

This diagram is based on figure 2 in Van Trigt et al. (2022).

How the pathway is wired (the order is not curated; it follows the arrows of the diagram):
1. GNAQ {GDP} leads to GNAQ {GTP}
2. GNAQ {GTP} stimulates PIK3CA
3. GNAQ {GTP} stimulates PLC
4. GNAQ {GTP} stimulates TRIO
5. PIK3CA leads to PIP2
6. PIP2 leads to PIP3
7. PIP3 leads to PDK1
8. PDK1 leads to AKT1
9. AKT1 leads to MTOR
10. MTOR leads to [Proliferation and survival] [nucleus]
11. PLC leads to PKC
12. PKC leads to RAF1
13. PKC leads to NFKB1
14. RAF1 leads to MEK (MAP2K1, MAP2K2, MAP2K3, MAP2K4, MAP2K5, MAP2K6, MAP2K7)
15. MEK (MAP2K1, MAP2K2, MAP2K3, MAP2K4, MAP2K5, MAP2K6, MAP2K7) leads to ERK (MAPK1, MAPK3)
16. ERK (MAPK1, MAPK3) leads to [Proliferation and survival] [nucleus]
17. NFKB1 leads to [Proliferation and survival] [nucleus]
18. TRIO leads to (RHOA, RAC1)
19. (RHOA, RAC1) leads to (AMOT, YAP1)
20. (AMOT, YAP1) leads to (YAP1, AMOT)
21. (YAP1, AMOT) leads to [Proliferation and survival] [nucleus]

Members (21): GNAQ, PIK3CA, TRIO, PDK1, AKT1, MTOR, NFKB1, RAF1, MAP2K1, MAPK1, RHOA, RAC1, AMOT, YAP1, MAP2K2, MAP2K3, MAP2K4, MAP2K5, MAP2K6, MAP2K7, MAPK3

Compounds: PIP2, PIP3

Linked pathways: Proliferation and survival
Diagram labels: Endothelial cell; G actin; F actin; Nucleus
Notes on components:
- PLC: PLC is a family of genes. The pathway diagram in the publication says "PLC". The publication text refers to PLC-gamma and PLC-beta, each of which is also a smaller gene family. Literature notes: "There are a variety of well-defined downstream targets of G proteins, although their role in PWB is not understood. GNAQ in particular can stimulate the phospholipase C β (PLC-β) isoforms..." "The exact mechanisms leading to hypertrophy and nodularity are not characterized, but Yin et al. (2017) identify upregulation of PP2A, DAG, and activation of PI3K, PKCα, PDPK1, and PLCγ in the patient tissue."
- MAP2K1: "MEK" is an general enzyme that can be encoded by any of 7 genes, per Wikipedia: MAP2K1 (a.k.a. MEK1) MAP2K2 (a.k.a. MEK2) MAP2K3 (a.k.a. MKK3) MAP2K4 (a.k.a. MKK4) MAP2K5 (a.k.a. MKK5) MAP2K6 (a.k.a. MKK6) MAP2K7 (a.k.a. MKK7) Literature notes: "No specific YAP inhibitors are currently in clinical use, however, Truong et al. demonstrated that combined therapy with trametinib MEK1/2 inhibition and the lysosome inhibitor chloroquine increased cytotoxicity while indirectly decreasing YAP nuclear localization and transcriptional activity (Feng et al., 2019; Truong et al., 2020). Other groups have proposed GNAQ overactivation of ERK1/2 or MEK1/2 as a driver of UM, but inhibitors of this pathway alone are typically insufficient to stop progression and the degree of MAPK activation is widely heterogeneous within tumor sites"
- MAPK1: Literature notes: "No specific YAP inhibitors are currently in clinical use, however, Truong et al. demonstrated that combined therapy with trametinib MEK1/2 inhibition and the lysosome inhibitor chloroquine increased cytotoxicity while indirectly decreasing YAP nuclear localization and transcriptional activity (Feng et al., 2019; Truong et al., 2020). Other groups have proposed GNAQ overactivation of ERK1/2 or MEK1/2 as a driver of UM, but inhibitors of this pathway alone are typically insufficient to stop progression and the degree of MAPK activation is widely heterogeneous within tumor sites"
- RHOA: https://doi.org/10.3390/cancers14133066 notes: "Feng et al. demonstrated that the GNAQ oncogene is able to control the Hippo pathway through a cytoplasmic protein tyrosine kinase called focal adhesion kinase (FAK). They detailed that Gαq activates FAK through a non-canonical TRIO-RhoA signalling pathway"
- MAP2K2: "MEK" is an general enzyme that can be encoded by any of 7 genes, per Wikipedia: MAP2K1 (a.k.a. MEK1) MAP2K2 (a.k.a. MEK2) MAP2K3 (a.k.a. MKK3) MAP2K4 (a.k.a. MKK4) MAP2K5 (a.k.a. MKK5) MAP2K6 (a.k.a. MKK6) MAP2K7 (a.k.a. MKK7) Literature notes: "No specific YAP inhibitors are currently in clinical use, however, Truong et al. demonstrated that combined therapy with trametinib MEK1/2 inhibition and the lysosome inhibitor chloroquine increased cytotoxicity while indirectly decreasing YAP nuclear localization and transcriptional activity (Feng et al., 2019; Truong et al., 2020). Other groups have proposed GNAQ overactivation of ERK1/2 or MEK1/2 as a driver of UM, but inhibitors of this pathway alone are typically insufficient to stop progression and the degree of MAPK activation is widely heterogeneous within tumor sites"
- MAP2K3: "MEK" is an general enzyme that can be encoded by any of 7 genes, per Wikipedia: MAP2K1 (a.k.a. MEK1) MAP2K2 (a.k.a. MEK2) MAP2K3 (a.k.a. MKK3) MAP2K4 (a.k.a. MKK4) MAP2K5 (a.k.a. MKK5) MAP2K6 (a.k.a. MKK6) MAP2K7 (a.k.a. MKK7) Literature notes: "No specific YAP inhibitors are currently in clinical use, however, Truong et al. demonstrated that combined therapy with trametinib MEK1/2 inhibition and the lysosome inhibitor chloroquine increased cytotoxicity while indirectly decreasing YAP nuclear localization and transcriptional activity (Feng et al., 2019; Truong et al., 2020). Other groups have proposed GNAQ overactivation of ERK1/2 or MEK1/2 as a driver of UM, but inhibitors of this pathway alone are typically insufficient to stop progression and the degree of MAPK activation is widely heterogeneous within tumor sites"
- MAP2K4: "MEK" is an general enzyme that can be encoded by any of 7 genes, per Wikipedia: MAP2K1 (a.k.a. MEK1) MAP2K2 (a.k.a. MEK2) MAP2K3 (a.k.a. MKK3) MAP2K4 (a.k.a. MKK4) MAP2K5 (a.k.a. MKK5) MAP2K6 (a.k.a. MKK6) MAP2K7 (a.k.a. MKK7) Literature notes: "No specific YAP inhibitors are currently in clinical use, however, Truong et al. demonstrated that combined therapy with trametinib MEK1/2 inhibition and the lysosome inhibitor chloroquine increased cytotoxicity while indirectly decreasing YAP nuclear localization and transcriptional activity (Feng et al., 2019; Truong et al., 2020). Other groups have proposed GNAQ overactivation of ERK1/2 or MEK1/2 as a driver of UM, but inhibitors of this pathway alone are typically insufficient to stop progression and the degree of MAPK activation is widely heterogeneous within tumor sites"
- MAP2K5: "MEK" is an general enzyme that can be encoded by any of 7 genes, per Wikipedia: MAP2K1 (a.k.a. MEK1) MAP2K2 (a.k.a. MEK2) MAP2K3 (a.k.a. MKK3) MAP2K4 (a.k.a. MKK4) MAP2K5 (a.k.a. MKK5) MAP2K6 (a.k.a. MKK6) MAP2K7 (a.k.a. MKK7) Literature notes: "No specific YAP inhibitors are currently in clinical use, however, Truong et al. demonstrated that combined therapy with trametinib MEK1/2 inhibition and the lysosome inhibitor chloroquine increased cytotoxicity while indirectly decreasing YAP nuclear localization and transcriptional activity (Feng et al., 2019; Truong et al., 2020). Other groups have proposed GNAQ overactivation of ERK1/2 or MEK1/2 as a driver of UM, but inhibitors of this pathway alone are typically insufficient to stop progression and the degree of MAPK activation is widely heterogeneous within tumor sites"
- MAP2K6: "MEK" is an general enzyme that can be encoded by any of 7 genes, per Wikipedia: MAP2K1 (a.k.a. MEK1) MAP2K2 (a.k.a. MEK2) MAP2K3 (a.k.a. MKK3) MAP2K4 (a.k.a. MKK4) MAP2K5 (a.k.a. MKK5) MAP2K6 (a.k.a. MKK6) MAP2K7 (a.k.a. MKK7) Literature notes: "No specific YAP inhibitors are currently in clinical use, however, Truong et al. demonstrated that combined therapy with trametinib MEK1/2 inhibition and the lysosome inhibitor chloroquine increased cytotoxicity while indirectly decreasing YAP nuclear localization and transcriptional activity (Feng et al., 2019; Truong et al., 2020). Other groups have proposed GNAQ overactivation of ERK1/2 or MEK1/2 as a driver of UM, but inhibitors of this pathway alone are typically insufficient to stop progression and the degree of MAPK activation is widely heterogeneous within tumor sites"
- MAP2K7: "MEK" is an general enzyme that can be encoded by any of 7 genes, per Wikipedia: MAP2K1 (a.k.a. MEK1) MAP2K2 (a.k.a. MEK2) MAP2K3 (a.k.a. MKK3) MAP2K4 (a.k.a. MKK4) MAP2K5 (a.k.a. MKK5) MAP2K6 (a.k.a. MKK6) MAP2K7 (a.k.a. MKK7) Literature notes: "No specific YAP inhibitors are currently in clinical use, however, Truong et al. demonstrated that combined therapy with trametinib MEK1/2 inhibition and the lysosome inhibitor chloroquine increased cytotoxicity while indirectly decreasing YAP nuclear localization and transcriptional activity (Feng et al., 2019; Truong et al., 2020). Other groups have proposed GNAQ overactivation of ERK1/2 or MEK1/2 as a driver of UM, but inhibitors of this pathway alone are typically insufficient to stop progression and the degree of MAPK activation is widely heterogeneous within tumor sites"
- MAPK3: Literature notes: "No specific YAP inhibitors are currently in clinical use, however, Truong et al. demonstrated that combined therapy with trametinib MEK1/2 inhibition and the lysosome inhibitor chloroquine increased cytotoxicity while indirectly decreasing YAP nuclear localization and transcriptional activity (Feng et al., 2019; Truong et al., 2020). Other groups have proposed GNAQ overactivation of ERK1/2 or MEK1/2 as a driver of UM, but inhibitors of this pathway alone are typically insufficient to stop progression and the degree of MAPK activation is widely heterogeneous within tumor sites"
References:
- William K. Van Trigt et al. (2022) GNAQ mutations drive port wine birthmark-associated Sturge-Weber syndrome: A review of pathobiology, therapies, and current models Frontiers in Human Neuroscience. PMID 36405075